N(7)-methylguanine-tRNA biosynthesis in Raineya orbicola

Class: tRNA modification. Proteins placed by automatic annotation (unreviewed entries).

Member: tRNA (guanine(46)-N(7))-methyltransferase (EC 2.1.1.33). Genes: trmB (Rain11_2422, A0A2N3I7J7)
  guanosine(46) in tRNA + S-adenosyl-L-methionine = N(7)-methylguanosine(46) in tRNA + S-adenosyl-L-homocysteine [RHEA:42708]
